A KEGG organism pathway
Organism: Pseudomonas bubulae (Prokaryotes > Bacteria > other Gammaproteobacteria > Pseudomonas)
Derived from the reference map by orthology, which does not show that the pathway is active here.
Only part of this genome's gene assignments is listed here.

Reactions:
D-Glucose 1-phosphate => dTDP-glucose. dTTP + D-Glucose 1-phosphate <=> Diphosphate + dTDP-glucose (R02328, EC 2.7.7.24). Catalysed by glucose-1-phosphate thymidylyltransferase: rfbA (V6B39_12100).
dTDP-glucose => dTDP-4-oxo-6-deoxy-D-glucose. dTDP-glucose <=> dTDP-4-oxo-6-deoxy-D-glucose + H2O (R06513, EC 4.2.1.46). Catalysed by dTDP-glucose 4,6-dehydratase: rfbB (V6B39_02930).

This pathway is Acarbose and validamycin biosynthesis - Pseudomonas bubulae.
KEGG pathway pbub00525
Class: Metabolism > Biosynthesis of other secondary metabolites
